Pathway: Phenylalanine, tyrosine and tryptophan biosynthesis - Elizabethkingia ursingii
KEGG pathway ego00400
Organism: Elizabethkingia ursingii (Prokaryotes > Bacteria > Bacteroidota > Elizabethkingia)
Genes are placed on KEGG's reference pathway by orthology. The organism may not use every step.
Class: Metabolism > Amino acid metabolism

Tryptophan biosynthesis, chorismate => tryptophan (module M00023, complete in this genome):
1) Chorismate => Anthranilate. Chorismate + Ammonia <=> Anthranilate + Pyruvate + H2O (R00985, EC 4.1.3.27). Catalysed by anthranilate synthase component I: BBD34_18860; anthranilate synthase component II: BBD34_18850. Alternatively: Chorismate + L-Glutamine <=> Anthranilate + Pyruvate + L-Glutamate (R00986, EC 4.1.3.27). Catalysed by anthranilate synthase component I: BBD34_18860; anthranilate synthase component II: BBD34_18850.
2) Anthranilate <=> N-(5-Phospho-D-ribosyl)anthranilate. N-(5-Phospho-D-ribosyl)anthranilate + Diphosphate <=> Anthranilate + 5-Phospho-alpha-D-ribose 1-diphosphate (R01073, EC 2.4.2.18). Catalysed by anthranilate phosphoribosyltransferase: BBD34_18845.
3) N-(5-Phospho-D-ribosyl)anthranilate <=> 1-(2-Carboxyphenylamino)-1-deoxy-D-ribulose 5-phosphate (R03509, EC 5.3.1.24). Catalysed by phosphoribosylanthranilate isomerase: BBD34_18835.
4) 1-(2-Carboxyphenylamino)-1-deoxy-D-ribulose 5-phosphate <=> Indoleglycerol phosphate. 1-(2-Carboxyphenylamino)-1-deoxy-D-ribulose 5-phosphate <=> Indoleglycerol phosphate + CO2 + H2O (R03508, EC 4.1.1.48). Catalysed by indole-3-glycerol phosphate synthase: BBD34_18840.
5) Indoleglycerol phosphate <=> L-Tryptophan. L-Serine + Indoleglycerol phosphate <=> L-Tryptophan + D-Glyceraldehyde 3-phosphate + H2O (R02722, EC 4.2.1.20). Catalysed by tryptophan synthase alpha chain: BBD34_18825; tryptophan synthase beta chain: BBD34_18830.

Shikimate pathway, phosphoenolpyruvate + erythrose-4P => chorismate (module M00022, partly present):
1) Phosphoenolpyruvate + D-Erythrose 4-phosphate => 2-Dehydro-3-deoxy-D-arabino-heptonate 7-phosphate. Reaction R01826. No gene is listed for this step.
2) 2-Dehydro-3-deoxy-D-arabino-heptonate 7-phosphate => 3-Dehydroquinate. 2-Dehydro-3-deoxy-D-arabino-heptonate 7-phosphate <=> 3-Dehydroquinate + Orthophosphate (R03083, EC 4.2.3.4). Catalysed by 3-dehydroquinate synthase: BBD34_01215.
3) 3-Dehydroquinate <=> 3-Dehydroshikimate. 3-Dehydroquinate <=> 3-Dehydroshikimate + H2O (R03084, EC 4.2.1.10). Catalysed by 3-dehydroquinate dehydratase II: BBD34_07910.
4) 3-Dehydroshikimate <=> Shikimate. Reaction R02413. No gene is listed for this step.
5) Shikimate => Shikimate 3-phosphate. ATP + Shikimate <=> ADP + Shikimate 3-phosphate (R02412, EC 2.7.1.71). Catalysed by shikimate kinase: BBD34_12695.
6) Shikimate 3-phosphate <=> 5-O-(1-Carboxyvinyl)-3-phosphoshikimate. Phosphoenolpyruvate + Shikimate 3-phosphate <=> Orthophosphate + 5-O-(1-Carboxyvinyl)-3-phosphoshikimate (R03460, EC 2.5.1.19). Catalysed by 3-phosphoshikimate 1-carboxyvinyltransferase: BBD34_10505.
7) 5-O-(1-Carboxyvinyl)-3-phosphoshikimate => Chorismate. 5-O-(1-Carboxyvinyl)-3-phosphoshikimate <=> Chorismate + Orthophosphate (R01714, EC 4.2.3.5). Catalysed by chorismate synthase: BBD34_11310.

Phenylalanine biosynthesis, chorismate => phenylpyruvate => phenylalanine (module M00024, partly present):
1) Chorismate <=> Prephenate (R01715, EC 5.4.99.5). Catalysed by chorismate mutase: BBD34_18300.
2) Prephenate => Phenylpyruvate. Prephenate <=> Phenylpyruvate + H2O + CO2 (R01373, EC 4.2.1.51). Catalysed by prephenate dehydratase: BBD34_18570.
3) Phenylpyruvate <=> L-Phenylalanine. L-Phenylalanine + 2-Oxoglutarate <=> Phenylpyruvate + L-Glutamate (R00694, EC 2.6.1.1, 2.6.1.9). Catalysed by aspartate aminotransferase: BBD34_00465, BBD34_02240, BBD34_12415; histidinol-phosphate aminotransferase: BBD34_16010.

Tyrosine biosynthesis, chorismate => HPP => tyrosine (module M00025, partly present):
1) Chorismate <=> Prephenate. Reaction R01715 (BBD34_18300), as in step 1 of module M00024.
2) Prephenate <=> 3-(4-Hydroxyphenyl)pyruvate. Prephenate + NAD+ <=> 3-(4-Hydroxyphenyl)pyruvate + CO2 + NADH + H+ (R01728, EC 1.3.1.12). Catalysed by prephenate dehydrogenase: BBD34_03550, BBD34_03555.
3) 3-(4-Hydroxyphenyl)pyruvate <=> L-Tyrosine. L-Tyrosine + 2-Oxoglutarate <=> 3-(4-Hydroxyphenyl)pyruvate + L-Glutamate (R00734, EC 2.6.1.1, 2.6.1.9). Catalysed by aspartate aminotransferase: BBD34_00465, BBD34_02240, BBD34_12415; histidinol-phosphate aminotransferase: BBD34_16010.

Further reactions:
L-Arogenate => L-Phenylalanine. L-Arogenate <=> L-Phenylalanine + H2O + CO2 (R00691, EC 4.2.1.51). Catalysed by prephenate dehydratase: BBD34_18570.
Indoleglycerol phosphate <=> Indole. Indoleglycerol phosphate <=> Indole + D-Glyceraldehyde 3-phosphate (R02340, EC 4.2.1.20). Catalysed by tryptophan synthase alpha chain: BBD34_18825; tryptophan synthase beta chain: BBD34_18830.
Indole => L-Tryptophan. L-Serine + Indole <=> L-Tryptophan + H2O (R00674, EC 4.2.1.20). Catalysed by tryptophan synthase alpha chain: BBD34_18825; tryptophan synthase beta chain: BBD34_18830.

Modules complete in this genome:
Tryptophan biosynthesis, chorismate => tryptophan (M00023)
